CDP-diacylglycerol biosynthesis in Crotalus horridus

Class: Phospholipid metabolism. Proteins placed by automatic annotation (unreviewed entries).

Sub-pathway: CDP-diacylglycerol from sn-glycerol 3-phosphate
Step 3 of 3: phosphatidate cytidylyltransferase (EC 2.7.7.41). Genes: T1DLY4
  a 1,2-diacyl-sn-glycero-3-phosphate + CTP + H(+) = a CDP-1,2-diacyl-sn-glycerol + diphosphate [RHEA:16229]
  1-hexadecanoyl-2-(5Z,8Z,11Z,14Z-eicosatetraenoyl)-sn-glycero-3-phosphate + CTP + H(+) = 1-hexadecanoyl-2-(5Z,8Z,11Z,14Z-eicosatetraenoyl)-sn-glycero-3-cytidine-5'-diphosphate + diphosphate [RHEA:45652]
  1-octadecanoyl-2-(4Z,7Z,10Z,13Z,16Z,19Z-docosahexaenoyl)-sn-glycero-3-phosphate + CTP + H(+) = 1-octadecanoyl-2-(4Z,7Z,10Z,13Z,16Z,19Z-docosahexaenoyl)-sn-glycero-3-cytidine-5'-diphosphate + diphosphate [RHEA:45668]
  1,2-di-(9Z-octadecenoyl)-sn-glycero-3-phosphate + CTP + H(+) = 1,2-di-(9Z-octadecenoyl)-sn-glycero-3-cytidine-5'-diphosphate + diphosphate [RHEA:45676]
  1-octadecanoyl-2-(9Z,12Z-octadecadienoyl)-sn-glycero-3-phosphate + CTP + H(+) = 1-octadecanoyl-2-(9Z,12Z-octadecadienoyl)-sn-glycero-3-cytidine-5'-diphosphate + diphosphate [RHEA:45660]
  1-octadecanoyl-2-(9Z-octadecenoyl)-sn-glycero-3-phosphate + CTP + H(+) = 1-octadecanoyl-2-(9Z-octadecenoyl)-sn-glycero-3-cytidine-5'-diphosphate + diphosphate [RHEA:45664]
  1-octadecanoyl-2-(5Z,8Z,11Z,14Z-eicosatetraenoyl)-sn-glycero-3-phosphate + CTP + H(+) = 1-octadecanoyl-2-(5Z,8Z,11Z,14Z-eicosatetraenoyl)-sn-glycero-3-cytidine-5'-diphosphate + diphosphate [RHEA:45648]
  1,2-di-(5Z,8Z,11Z,14Z)-eicosatetraenoyl-sn-glycero-3-phosphate + CTP + H(+) = 1,2-di-(5Z,8Z,11Z,14Z-eicosatetraenoyl)-sn-glycero-3-cytidine-5'-diphosphate + diphosphate [RHEA:45656]
  1,2-di-(9Z,12Z-octadecadienoyl)-sn-glycero-3-phosphate + CTP + H(+) = 1,2-di-(9Z,12Z-octadecadienoyl)-sn-glycero-3-cytidine-5'-diphosphate + diphosphate [RHEA:45672]
